Cytosolic glycolysis

Organism: Oryza glumaepatula
Source: Plant Reactome R-OGU-1119570; GO: glycolytic process (GO:0006096)

Inferred computationally, by protein orthology, from the curated rice pathway; names of forms and residue numbers follow that pathway's proteins.

Parent pathway: Carbohydrate metabolism

Steps, following the curated links (steps without a link are placed after those that make their inputs):

Step 1: Fructose 1,6-bisphosphate <=> dihydroxyacetone phosphate + glyceraldehyde 3-phosphate [cytosol]
Reaction: F1,6PP => DHAP + GA3P
Takes place in: cytosol
Enzyme or catalyst: fructose-bisphosphate aldolase, fructose-bisphosphate aldolase activity (EC 4.1.2.13)
Where:
  F1,6PP = beta-D-fructofuranose 1,6-bisphosphate(4-)
  DHAP = glycerone phosphate(2-)
  GA3P = D-glyceraldehyde 3-phosphate(2-)
  fructose-bisphosphate aldolase = any of OGLUM01G45190, OGLUM05G16720, OGLUM08G01480, OGLUM03G27520
Followed by: step 2
Leads on, in another pathway, to: Fructose-bisphosphatase (in Calvin cycle); D-glyceraldehyde 3-phosphate <=> dihydroxyacetone phosphate (in Calvin cycle)

Step 2: D-glyceraldehyde 3-phosphate + NAD+ + orthophosphate <=> 1,3-bisphospho-D-glycerate + NADH + H+ [cytosol]
Reaction: GA3P + NAD+ + Pi => 1,3BPG + NADH + H+
Takes place in: cytosol
Enzyme or catalyst: OGLUM08G01730, glyceraldehyde-3-phosphate dehydrogenase (NAD+) (phosphorylating) activity (EC 1.2.1.12)
Where:
  1,3BPG = 3-phosphonato-D-glyceroyl phosphate(4-)
Followed by: step 3
Leads on, in another pathway, to: 1,3-bisphospho-D-glycerate + ADP <=> 3-phosphoglycerate + ATP (in Calvin cycle); Fructose 1,6-bisphosphate <=> dihydroxyacetone phosphate + glyceraldehyde 3-phosphate (in Calvin cycle)

Step 3: 1,3-bisphospho-D-glycerate + ADP <=> 3-phosphoglycerate + ATP [cytosol]
Reaction: 1,3BPG + ADP => 3PG + ATP
Takes place in: cytosol
Enzyme or catalyst: phosphoglycerate kinase, phosphoglycerate kinase activity (EC 2.7.2.3)
Where:
  3PG = 3-phosphonato-D-glycerate(3-)
  phosphoglycerate kinase = any of OGLUM02G05130, OGLUM06G25420
Leads on, in another pathway, to: Glyceraldehyde-3-phosphate dehydrogenase (NAD(P)) (phosphorylating) (in Calvin cycle)

Step 4: alpha-D-glucose 6-phosphate <=> fructose-6-phosphate [cytosol]
Reaction: G6P => Fru(6)P
Takes place in: cytosol
Enzyme or catalyst: glucose 6-phosphate isomerases, glucose-6-phosphate isomerase activity (EC 5.3.1.9)
Where:
  G6P = alpha-D-glucose 6-phosphate(2-)
  Fru(6)P = beta-D-fructofuranose 6-phosphate(2-)
  glucose 6-phosphate isomerases = any of pgi
Follows, from another pathway: Phosphoglucomutase (in Starch biosynthesis)

Genes (8): OGLUM01G45190, OGLUM02G05130, OGLUM03G27520, OGLUM05G16720, OGLUM06G25420, OGLUM08G01480, OGLUM08G01730, pgi